Organism: Varunaivibrio sulfuroxidans. Proteins placed by automatic annotation (unreviewed entries).

Sub-pathway: sn-glycerol 3-phosphate from glycerol
Step 1 of 1: glycerol kinase (EC 2.7.1.30). Genes: glpK (EDD55_10231, A0A4R3JDZ4)
  glycerol + ATP = sn-glycerol 3-phosphate + ADP + H(+) [RHEA:21644]

Pathway: glycerol degradation via glycerol kinase pathway (polyol metabolism) in Varunaivibrio sulfuroxidans.
